Organism: Homo sapiens

Predicted complexes listed under this subunit:
- [this subunit], BTNL3 [hu.MAP2]
- [this subunit], PLA2G2E [hu.MAP3]
- [this subunit], TGM2, PLA2G2E [hu.MAP3]
- FN1, [this subunit], TGM2, MEPE, PLA2G2E [hu.MAP3]
- [this subunit], PKM, PCBP1, FUBP1, CERS2 [Havugimana2012]

Subunit: ITGA5